Organism: Candida albicans SC5314. Proteins placed by automatic annotation (unreviewed entries).

Sub-pathway: L-leucine from 3-methyl-2-oxobutanoate
Step 2 of 4: 3-isopropylmalate dehydratase (EC 4.2.1.33). Genes: LEU1 (CAALFM_CR00360CA, A0A1D8PRP8)
  (2R,3S)-3-isopropylmalate = (2S)-2-isopropylmalate [RHEA:32287]
Step 3 of 4: 3-isopropylmalate dehydrogenase (EC 1.1.1.85). Genes: LEU2 (CAALFM_C700400WA, A0A1D8PQK5)
  (2R,3S)-3-isopropylmalate + NAD(+) = 4-methyl-2-oxopentanoate + CO2 + NADH [RHEA:32271]

Pathway: L-leucine biosynthesis (amino-acid biosynthesis) in Candida albicans SC5314.
